Organism: Candidatus Pantoea edessiphila. Proteins placed by automatic annotation (unreviewed entries).

Sub-pathway: IMP from hypoxanthine
Step 1 of 1: hypoxanthine phosphoribosyltransferase (EC 2.4.2.8). Genes: hpt (CRV10_02080, A0A2P5SW96)
  IMP + diphosphate = hypoxanthine + 5-phospho-alpha-D-ribose 1-diphosphate [RHEA:17973]
  GMP + diphosphate = guanine + 5-phospho-alpha-D-ribose 1-diphosphate [RHEA:25424]

Pathway: IMP biosynthesis via salvage pathway (purine metabolism) in Candidatus Pantoea edessiphila.
